# Peptidoglycan biosynthesis - Mycolicibacterium psychrotolerans
KEGG pathway mpsc00550
Organism: Mycolicibacterium psychrotolerans (Prokaryotes > Bacteria > Actinomycetota > Mycolicibacterium)
Genes are placed on KEGG's reference pathway by orthology. The organism may not use every step.
Class: Metabolism > Glycan biosynthesis and metabolism

[Reactions]
UDP-N-acetyl-alpha-D-glucosamine => UDP-N-acetyl-3-(1-carboxyvinyl)-D-glucosamine. Phosphoenolpyruvate + UDP-N-acetyl-alpha-D-glucosamine <=> UDP-N-acetyl-3-(1-carboxyvinyl)-D-glucosamine + Orthophosphate (R00660, EC 2.5.1.7). Catalysed by UDP-N-acetylglucosamine 1-carboxyvinyltransferase: murA (MPSYJ_25090).
UDP-N-acetyl-3-(1-carboxyvinyl)-D-glucosamine => UDP-N-acetylmuramate. UDP-N-acetylmuramate + NAD+ <=> UDP-N-acetyl-3-(1-carboxyvinyl)-D-glucosamine + NADH + H+ (R03191, EC 1.3.1.98). Catalysed by UDP-N-acetylmuramate dehydrogenase: murB (MPSYJ_02590).
UDP-N-acetylmuramate => UDP-N-acetylmuramoyl-L-alanine. ATP + UDP-N-acetylmuramate + L-Alanine <=> ADP + Orthophosphate + UDP-N-acetylmuramoyl-L-alanine (R03193, EC 6.3.2.8). Catalysed by UDP-N-acetylmuramate--alanine ligase: murC (MPSYJ_31390).
UDP-N-acetylmuramoyl-L-alanine => UDP-N-acetylmuramoyl-L-alanyl-D-glutamate. ATP + UDP-N-acetylmuramoyl-L-alanine + D-Glutamate <=> ADP + Orthophosphate + UDP-N-acetylmuramoyl-L-alanyl-D-glutamate (R02783, EC 6.3.2.9). Catalysed by UDP-N-acetylmuramoylalanine--D-glutamate ligase: murD (MPSYJ_31360).
UDP-N-acetylmuramoyl-L-alanyl-gamma-D-glutamyl-L-lysine + D-Alanyl-D-alanine => UDPMurNAc(oyl-L-Ala-D-gamma-Glu-L-Lys-D-Ala-D-Ala). ATP + UDP-N-acetylmuramoyl-L-alanyl-gamma-D-glutamyl-L-lysine + D-Alanyl-D-alanine <=> ADP + Orthophosphate + UDPMurNAc(oyl-L-Ala-D-gamma-Glu-L-Lys-D-Ala-D-Ala) (R04573, EC 6.3.2.10). Catalysed by UDP-N-acetylmuramoyl-tripeptide--D-alanyl-D-alanine ligase: murF (MPSYJ_31340).
UDPMurNAc(oyl-L-Ala-D-gamma-Glu-L-Lys-D-Ala-D-Ala) + di-trans,poly-cis-Undecaprenyl phosphate => MurAc(oyl-L-Ala-D-gamma-Glu-L-Lys-D-Ala-D-Ala)-diphospho-undecaprenol. UDPMurNAc(oyl-L-Ala-D-gamma-Glu-L-Lys-D-Ala-D-Ala) + di-trans,poly-cis-Undecaprenyl phosphate <=> UMP + MurAc(oyl-L-Ala-D-gamma-Glu-L-Lys-D-Ala-D-Ala)-diphospho-undecaprenol (R05629, EC 2.7.8.13). Catalysed by phospho-N-acetylmuramoyl-pentapeptide-transferase: mraY (MPSYJ_31350).
MurAc(oyl-L-Ala-D-gamma-Glu-L-Lys-D-Ala-D-Ala)-diphospho-undecaprenol => Undecaprenyl-diphospho-N-acetylmuramoyl-(N-acetylglucosamine)-L-alanyl-gamma-D-glutamyl-L-lysyl-D-alanyl-D-alanine. MurAc(oyl-L-Ala-D-gamma-Glu-L-Lys-D-Ala-D-Ala)-diphospho-undecaprenol + UDP-N-acetyl-alpha-D-glucosamine <=> Undecaprenyl-diphospho-N-acetylmuramoyl-(N-acetylglucosamine)-L-alanyl-gamma-D-glutamyl-L-lysyl-D-alanyl-D-alanine + UDP (R05662, EC 2.4.1.227). Catalysed by UDP-N-acetylglucosamine--N-acetylmuramyl-(pentapeptide) pyrophosphoryl-undecaprenol N-acetylglucosamine transferase: murG (MPSYJ_31380).
Undecaprenyl-diphospho-N-acetylmuramoyl-(N-acetylglucosamine)-L-alanyl-gamma-D-glutamyl-L-lysyl-D-alanyl-D-alanine => Undecaprenyl-diphospho-N-acetylmuramoyl-(N-acetylglucosamine)-L-alanyl-D-isoglutaminyl-L-lysyl-D-alanyl-D-alanine. ATP + Undecaprenyl-diphospho-N-acetylmuramoyl-(N-acetylglucosamine)-L-alanyl-gamma-D-glutamyl-L-lysyl-D-alanyl-D-alanine + Ammonia <=> ADP + Orthophosphate + Undecaprenyl-diphospho-N-acetylmuramoyl-(N-acetylglucosamine)-L-alanyl-D-isoglutaminyl-L-lysyl-D-alanyl-D-alanine (R05030, EC 6.3.5.13). Catalysed by lipid II isoglutaminyl synthase (glutamine-hydrolysing): MPSYJ_14050; lipid II isoglutaminyl synthase (glutamine-hydrolysing): MPSYJ_14060.
UDP-N-acetylmuramoyl-L-alanyl-D-glutamate => UDP-N-acetylmuramoyl-L-alanyl-gamma-D-glutamyl-meso-2,6-diaminopimelate. ATP + UDP-N-acetylmuramoyl-L-alanyl-D-glutamate + meso-2,6-Diaminoheptanedioate <=> ADP + Orthophosphate + UDP-N-acetylmuramoyl-L-alanyl-gamma-D-glutamyl-meso-2,6-diaminopimelate (R02788, EC 6.3.2.13). Catalysed by UDP-N-acetylmuramoyl-L-alanyl-D-glutamate--2,6-diaminopimelate ligase: murE (MPSYJ_31330).
UDP-N-acetylmuramoyl-L-alanyl-gamma-D-glutamyl-meso-2,6-diaminopimelate + D-Alanyl-D-alanine => UDP-N-acetylmuramoyl-L-alanyl-D-glutamyl-6-carboxy-L-lysyl-D-alanyl-D-alanine. ATP + UDP-N-acetylmuramoyl-L-alanyl-gamma-D-glutamyl-meso-2,6-diaminopimelate + D-Alanyl-D-alanine <=> ADP + Orthophosphate + UDP-N-acetylmuramoyl-L-alanyl-D-glutamyl-6-carboxy-L-lysyl-D-alanyl-D-alanine (R04617, EC 6.3.2.10). Catalysed by UDP-N-acetylmuramoyl-tripeptide--D-alanyl-D-alanine ligase: murF.
UDP-N-acetylmuramoyl-L-alanyl-D-glutamyl-6-carboxy-L-lysyl-D-alanyl-D-alanine + di-trans,poly-cis-Undecaprenyl phosphate => Undecaprenyl-diphospho-N-acetylmuramoyl-L-alanyl-D-glutamyl-meso-2,6-diaminopimeloyl-D-alanyl-D-alanine. UDP-N-acetylmuramoyl-L-alanyl-D-glutamyl-6-carboxy-L-lysyl-D-alanyl-D-alanine + di-trans,poly-cis-Undecaprenyl phosphate <=> UMP + Undecaprenyl-diphospho-N-acetylmuramoyl-L-alanyl-D-glutamyl-meso-2,6-diaminopimeloyl-D-alanyl-D-alanine (R05630, EC 2.7.8.13). Catalysed by phospho-N-acetylmuramoyl-pentapeptide-transferase: mraY.
Undecaprenyl-diphospho-N-acetylmuramoyl-L-alanyl-D-glutamyl-meso-2,6-diaminopimeloyl-D-alanyl-D-alanine => Undecaprenyl-diphospho-N-acetylmuramoyl-(N-acetylglucosamine)-L-alanyl-D-glutamyl-meso-2,6-diaminopimeloyl-D-alanyl-D-alanine. Undecaprenyl-diphospho-N-acetylmuramoyl-L-alanyl-D-glutamyl-meso-2,6-diaminopimeloyl-D-alanyl-D-alanine + UDP-N-acetyl-alpha-D-glucosamine <=> Undecaprenyl-diphospho-N-acetylmuramoyl-(N-acetylglucosamine)-L-alanyl-D-glutamyl-meso-2,6-diaminopimeloyl-D-alanyl-D-alanine + UDP (R05032, EC 2.4.1.227). Catalysed by UDP-N-acetylglucosamine--N-acetylmuramyl-(pentapeptide) pyrophosphoryl-undecaprenol N-acetylglucosamine transferase: murG.
UDP-N-acetyl-3-(1-carboxyvinyl)-D-glucosamine => UDP-N-acetylmuramate. UDP-N-acetylmuramate + NADP+ <=> UDP-N-acetyl-3-(1-carboxyvinyl)-D-glucosamine + NADPH + H+ (R03192, EC 1.3.1.98). Catalysed by UDP-N-acetylmuramate dehydrogenase: murB.
D-Alanine <=> D-Alanyl-D-alanine. ATP + 2 D-Alanine <=> ADP + Orthophosphate + D-Alanyl-D-alanine (R01150, EC 6.3.2.4). Catalysed by D-alanine-D-alanine ligase: MPSYJ_07160, ddl (MPSYJ_45210).
di-trans,poly-cis-Undecaprenyl diphosphate => di-trans,poly-cis-Undecaprenyl phosphate. di-trans,poly-cis-Undecaprenyl diphosphate + H2O <=> di-trans,poly-cis-Undecaprenyl phosphate + Orthophosphate (R05627, EC 3.6.1.27). Catalysed by undecaprenyl-diphosphatase: uppP (MPSYJ_32090).

[Other genes on the map]
pbpB (MPSYJ_31320): penicillin-binding protein PbpB [K03587; EC 3.4.16.4]
pbpA (MPSYJ_08270): penicillin-binding protein A [K05364]
MPSYJ_44850: D-alanyl-D-alanine carboxypeptidase [K07258; EC 3.4.16.4]
MPSYJ_44860: D-alanyl-D-alanine carboxypeptidase [K07258; EC 3.4.16.4]
MPSYJ_51750: D-alanyl-D-alanine carboxypeptidase [K07258; EC 3.4.16.4]
dacB (MPSYJ_15180): D-alanyl-D-alanine carboxypeptidase [K07259; EC 3.4.16.4, 3.4.21.-]
MPSYJ_23430: D-alanyl-D-alanine carboxypeptidase [K07260; EC 3.4.17.14]
